EMBL GEMs Pelagibacterium luteolum CGMCC 1 10267: Galactose metabolism
Organism: Pelagibacterium luteolum CGMCC 1 10267
3 reactions.
The model file names no subsystems; reactions are grouped by the subsystem or pathway that their identifiers have in BiGG, VMH, KEGG or MetaCyc, so a group may be only a fragment of its pathway.

1. Galactose 1 phosphate uridylyltransferase, EC 2.7.7.64
   Alpha-D-Galactose 1-phosphate + H+ + UTP ⇌ Diphosphate + UDPgalactose  (cytosol)

2. Beta-glucuronidase (tryptophanyl)
   H2O + Tryptophanyl-beta-D-glucuronide → D-Glucuronate + H+ + L-Tryptophan  (cytosol)

3. Glucuronosyltransferase (tryptophanyl)
   L-Tryptophan + UDP-D-glucuronate ⇌ UDP + Tryptophanyl-beta-D-glucuronide  (cytosol)